Polypeptide chain elongation in Brochothrix campestris FSL F6-1037

Class: Protein biosynthesis. Proteins placed by automatic annotation (unreviewed entries).

Other members. Genes: efp (BCAMP_07170, W7CQQ4)
